EMBL GEMs Ndongobacter massiliensis Marseille P3170: Nucleotide Salvage Pathway
Organism: Ndongobacter massiliensis Marseille P3170
63 reactions and 40 genes.
The model file names no subsystems; reactions are grouped by the subsystem or pathway that their identifiers have in BiGG, VMH, KEGG or MetaCyc, so a group may be only a fragment of its pathway.

- AMP + ATP <-> 2 ADP in the cytosol. Adenylate kinase (EC 2.7.4.3), encoded by WP_072514750.1.
- AMP + GTP <-> ADP + GDP in the cytosol. Adentylate kinase (GTP) (EC 2.7.4.4), encoded by WP_072514196.1 or WP_072514750.1.
- Adenosine + ATP -> ADP + AMP + H+ in the cytosol. Adenosine kinase (EC 2.7.1.74), encoded by WP_072514750.1.
- 2 ATP + H+ -> P1,P4-Bis(5'-adenosyl) tetraphosphate + Diphosphate in the cytosol. Ap4A synthetase (EC 2.7.7), encoded by WP_072515211.1.
- P1,P4-Bis(5'-adenosyl) tetraphosphate + H2O -> 2 ADP + 2 H+ in the cytosol. Ap4A hydrolase (EC 3.6.1.41), no gene assigned.
- ATP + H+ + H2O -> ITP + Ammonium in the cytosol. ATP amine hydrolysis (spontaneous) (EC 3.5.4.18), spontaneous (no gene).
- AMP + ITP <-> ADP + IDP in the cytosol. Adentylate kinase (ITP), encoded by WP_072514750.1.
- H2O + ITP -> H+ + IDP + Phosphate in the cytosol. Nucleoside-triphosphatase (ITP) (EC 3.6.1.5), encoded by WP_083430749.1.
- H2O + ITP -> H+ + IMP + Diphosphate in the cytosol. Nucleoside triphosphate pyrophosphorylase (itp) (EC 3.6.1.8), encoded by WP_072514075.1.
- Cytosine + H+ + H2O -> Ammonium + Uracil in the cytosol. Cytosine deaminase (EC 3.5.4.1), encoded by WP_072514537.1 or WP_072515234.1.
- Deoxyuridine + Phosphate <-> 2-Deoxy-D-ribose 1-phosphate + Uracil in the cytosol. Deoxyuridine phosphorylase (EC 2.4.2.4), encoded by WP_072514573.1 or WP_072514627.1 or WP_072515055.1.
- Deoxyadenosine + Phosphate <-> 2-Deoxy-D-ribose 1-phosphate + Adenine in the cytosol. Purine-nucleoside phosphorylase (Deoxyadenosine) (EC 2.4.2.1), encoded by WP_072514627.1 or WP_072515055.1 or WP_072515155.1.
- Deoxyguanosine + Phosphate <-> 2-Deoxy-D-ribose 1-phosphate + Guanine in the cytosol. Purine-nucleoside phosphorylase (Deoxyguanosine) (EC 2.4.2.4), encoded by WP_072514627.1 or WP_072515155.1.
- Deoxyinosine + Phosphate <-> 2-Deoxy-D-ribose 1-phosphate + Hypoxanthine in the cytosol. Purine-nucleoside phosphorylase (Deoxyinosine) (EC 2.4.2.4), encoded by WP_072514627.1 or WP_072515155.1.
- Phosphate + Thymidine <-> 2-Deoxy-D-ribose 1-phosphate + Thymine in the cytosol. Thymidine phosphorylase (EC 2.4.2.4), encoded by WP_072514573.1.
- H2O + Hypoxanthine + NAD+ -> H+ + NADH + Xanthine in the cytosol. Hypoxanthine dehydrogenase (EC 1.17.1.4), encoded by WP_072513727.1 or WP_072513729.1 or (WP_072513723.1 and WP_072513725.1 and WP_072515117.1).
- Phosphate + Xanthosine <-> Alpha-D-Ribose 1-phosphate + Xanthine in the cytosol. Purine-nucleoside phosphorylase (Xanthosine) (EC 2.4.2.1), encoded by WP_072514627.1 or WP_072515155.1.
- Adenosine + Phosphate <-> Adenine + Alpha-D-Ribose 1-phosphate in the cytosol. Purine-nucleoside phosphorylase (Adenosine) (EC 2.4.2.1), encoded by WP_072514627.1 or WP_072515055.1 or WP_072515155.1.
- Adenine + H+ + H2O -> Hypoxanthine + Ammonium in the cytosol. Adenine deaminase (EC 3.5.4.2), encoded by WP_072513709.1 or WP_072515114.1 or WP_083430886.1.
- Hypoxanthine + 5-Phospho-alpha-D-ribose 1-diphosphate -> IMP + Diphosphate in the cytosol. Hypoxanthine phosphoribosyltransferase (Hypoxanthine) (EC 2.4.2.8), encoded by WP_072514158.1.
- Inosine + Phosphate <-> Hypoxanthine + Alpha-D-Ribose 1-phosphate in the cytosol. Purine-nucleoside phosphorylase (Inosine) (EC 2.4.2.15), encoded by WP_072514627.1 or WP_072515155.1.
- Guanosine + Phosphate <-> Guanine + Alpha-D-Ribose 1-phosphate in the cytosol. Purine-nucleoside phosphorylase (Guanosine) (EC 2.4.2.15), encoded by WP_072514627.1 or WP_072515155.1.
- Guanine + H+ + H2O -> Ammonium + Xanthine in the cytosol. Guanine deaminase (EC 3.5.4.3), encoded by WP_072513711.1.
- H2O + NAD+ + Xanthine -> H+ + NADH + Urate in the cytosol. Xanthine dehydrogenase (EC 1.17.1.4), encoded by WP_072513727.1 or WP_072513729.1 or (WP_072513723.1 and WP_072513725.1 and WP_072515117.1).
- Guanine + 5-Phospho-alpha-D-ribose 1-diphosphate -> GMP + Diphosphate in the cytosol. Guanine phosphoribosyltransferase (EC 2.4.2.8), encoded by WP_072513943.1 or WP_072514158.1.
- ATP + GMP <-> ADP + GDP in the cytosol. Guanylate kinase (GMP:ATP) (EC 2.7.4.8), encoded by WP_072514196.1.
- Phosphate + Uridine <-> Alpha-D-Ribose 1-phosphate + Uracil in the cytosol. Pyrimidine-nucleoside phosphorylase (uracil) (EC 2.4.2.3), encoded by WP_072514130.1 or WP_072514573.1 or WP_072515242.1.
- 5-Phospho-alpha-D-ribose 1-diphosphate + Uracil -> Diphosphate + UMP in the cytosol. Uracil phosphoribosyltransferase (EC 2.4.2.9), encoded by WP_072514623.1 or WP_072514927.1.
- ATP + UMP <-> ADP + UDP in the cytosol. UMP kinase (EC 2.7.4.4), encoded by WP_072514259.1 or WP_072514311.1.
- Adenine + 5-Phospho-alpha-D-ribose 1-diphosphate -> AMP + Diphosphate in the cytosol. Adenine phosphoribosyltransferase (EC 2.4.2.8), encoded by WP_072513943.1.
- Cytidine + H+ + H2O -> Ammonium + Uridine in the cytosol. Cytidine deaminase (EC 3.5.4.5), encoded by WP_072514648.1 or WP_072515236.1.
- ATP + Uridine -> ADP + H+ + UMP in the cytosol. Uridine kinase  ATPUridine (EC 2.7.1.48), encoded by WP_072514697.1.
- GTP + Uridine -> GDP + H+ + UMP in the cytosol. Uridine kinase (GTP:Uridine) (EC 2.7.1.48), encoded by WP_072514697.1.
- Cytidine + GTP -> CMP + GDP + H+ in the cytosol. Cytidine kinase (GTP) (EC 2.7.1.48), encoded by WP_072514697.1.
- ATP + CMP <-> ADP + CDP in the cytosol. Cytidylate kinase (CMP) (EC 2.7.4.25), encoded by WP_072514259.1.
- CDP + Reduced thioredoxin -> DCDP + H2O + Oxidized thioredoxin in the cytosol. Ribonucleoside-diphosphate reductase (CDP) (EC 1.17.4.1), encoded by WP_072514987.1.
- ATP + DCMP <-> ADP + DCDP in the cytosol. Cytidylate kinase (dCMP) (EC 2.7.4.25), encoded by WP_072514259.1.
- ATP + DCDP <-> ADP + DCTP in the cytosol. Nucleoside-diphosphate kinase (ATP:dCDP) (EC 2.7.4.6), no gene assigned.
- Deoxyadenosine + H+ + H2O -> Deoxyinosine + Ammonium in the cytosol. Deoxyadenosine deaminase (EC 3.5.4.4), no gene assigned.
- ATP + DAMP <-> ADP + DADP in the cytosol. Deoxyadenylate kinase (EC 2.7.4.3), encoded by WP_072513875.1 or WP_072514750.1.
- ATP + DGMP <-> ADP + DGDP in the cytosol. Deoxyguanylate kinase (dGMP:ATP) (EC 2.7.4.8), encoded by WP_072514196.1.
- ATP + DGDP <-> ADP + DGTP in the cytosol. Nucleoside-diphosphate kinase (ATP:dGDP) (EC 2.7.4.6), no gene assigned.
- DGTP + H2O -> Deoxyguanosine + Inorganic triphosphate in the cytosol. Nucleoside triphosphate tripolyhydrolase (EC 3.1.5.1), encoded by WP_072514442.1.
- GTP + H+ + H2O -> Ammonium + XTP in the cytosol. GTP amine hydrolysis (spontaneous), spontaneous (no gene).
- H2O + XTP -> H+ + Diphosphate + Xanthosine 5'-phosphate in the cytosol. Nucleoside triphosphate pyrophosphorylase (xtp) (EC 3.6.1.66), encoded by WP_072514075.1.
- ATP + UDP <-> ADP + UTP in the cytosol. Nucleoside-diphosphate kinase (ATP:UDP) (EC 2.7.4.6), no gene assigned.
- Reduced thioredoxin + UTP -> DUTP + H2O + Oxidized thioredoxin in the cytosol. Ribonucleoside triphosphate reductase  UTP (EC 1.17.4.2), encoded by WP_072514987.1 or WP_083430805.1.
- DUTP + H2O -> DUMP + H+ + Diphosphate in the cytosol. DUTP diphosphatase (EC 3.6.1.23), encoded by WP_072513805.1 or WP_072514154.1.
- DUMP + 5,10-Methylenetetrahydrofolate -> 7,8-Dihydrofolate + DTMP in the cytosol. Thymidylate synthase (EC 2.1.1.45), encoded by WP_072513782.1.
- ATP + DTMP <-> ADP + DTDP in the cytosol. DTMP kinase (EC 2.7.4.9), encoded by WP_083430894.1.
- ATP + DTDP <-> ADP + DTTP in the cytosol. Nucleoside-diphosphate kinase (ATP:dTDP) (EC 2.7.4.6), no gene assigned.
- ATP + DUMP <-> ADP + DUDP in the cytosol. Uridylate kinase (dUMP) (EC 2.7.4.9), encoded by WP_072514259.1 or WP_072514311.1 or WP_083430894.1.
- ATP + H+ + Nicotinate D-ribonucleotide <-> Deamino-NAD+ + Diphosphate in the cytosol. Nicotinate-nucleotide adenylyltransferase (EC 2.7.7.18), encoded by WP_072514498.1.
- DCMP + H2O -> Deoxycytidine + Phosphate in the cytosol. 5'-nucleotidase (dCMP) (EC 3.1.3.89), no gene assigned.
- Deoxycytidine + H+ + H2O -> Deoxyuridine + Ammonium in the cytosol. Deoxycytidine deaminase (EC 3.5.4.5), encoded by WP_072514648.1 or WP_072515236.1.
- GTP + H2O -> GDP + H+ + Phosphate in the cytosol. Nucleoside-triphosphatase (GTP) (EC 3.6.5.6), encoded by WP_083430749.1.
- CTP + H2O -> CDP + H+ + Phosphate in the cytosol. Nucleoside-triphosphatase (CTP) (EC 3.6.1.5), encoded by WP_083430749.1.
- ADP + Reduced thioredoxin -> DADP + H2O + Oxidized thioredoxin in the cytosol. Ribonucleoside-diphosphate reductase (ADP) (EC 1.17.4.1), encoded by WP_072514987.1.
- GDP + Reduced thioredoxin -> DGDP + H2O + Oxidized thioredoxin in the cytosol. Ribonucleoside-diphosphate reductase (GDP) (EC 1.17.4.1), encoded by WP_072514987.1.
- Reduced thioredoxin + UDP -> DUDP + H2O + Oxidized thioredoxin in the cytosol. Ribonucleoside-diphosphate reductase (UDP) (EC 1.17.4.1), encoded by WP_072514987.1.
- ATP + Reduced thioredoxin -> DATP + H2O + Oxidized thioredoxin in the cytosol. Ribonucleoside triphosphate reductase  ATP (EC 1.17.4.2), encoded by WP_072514987.1 or WP_083430805.1.
- GTP + Reduced thioredoxin -> DGTP + H2O + Oxidized thioredoxin in the cytosol. Ribonucleoside triphosphate reductase  GTP (EC 1.17.4.2), encoded by WP_072514987.1 or WP_083430805.1.
- CTP + Reduced thioredoxin -> DCTP + H2O + Oxidized thioredoxin in the cytosol. Ribonucleoside triphosphate reductase  CTP (EC 1.17.4.2), encoded by WP_072514987.1 or WP_083430805.1.